Acetyl-CoA biosynthesis in Paraperlucidibaca baekdonensis

Class: Metabolic intermediate biosynthesis. Proteins placed by automatic annotation (unreviewed entries).

Sub-pathway: acetyl-CoA from acetate
Step 1 of 2: acetate kinase (EC 2.7.2.1). Genes: ackA (DFR26_1115, A0A3E0H7X7)
  acetate + ATP = acetyl phosphate + ADP [RHEA:11352]
Step 2 of 2: phosphate acetyltransferase (EC 2.3.1.8). Genes: DFR26_1114 (A0A3E0H6D3)
  acetyl-CoA + phosphate = acetyl phosphate + CoA [RHEA:19521]
